# Fatty acid biosynthesis - Pseudomonas qingdaonensis
KEGG pathway pqi00061
Organism: Pseudomonas qingdaonensis (Prokaryotes > Bacteria > other Gammaproteobacteria > Pseudomonas)
The steps and any description are KEGG's general ones. This genome's genes are matched to them by orthology.
Only part of this genome's gene assignments is listed here.
Class: Metabolism > Lipid metabolism

Fatty acid biosynthesis, elongation (module M00083, complete in this genome)
Step 1: Acetyl-[acyl-carrier protein] + Malonyl-[acyl-carrier protein] => Acetoacetyl-[acp]. Acetyl-[acyl-carrier protein] + Malonyl-[acyl-carrier protein] <=> Acetoacetyl-[acp] + CO2 + Acyl-carrier protein (R04355, EC 2.3.1.179, 2.3.1.41). Catalysed by 3-oxoacyl-[acyl-carrier-protein] synthase I: fabB (KH389_09410); 3-oxoacyl-[acyl-carrier-protein] synthase II: fabF (KH389_19295).
Step 2: Acetoacetyl-[acp] <=> (3R)-3-Hydroxybutanoyl-[acyl-carrier protein]. (3R)-3-Hydroxybutanoyl-[acyl-carrier protein] + NADP+ <=> Acetoacetyl-[acp] + NADPH + H+ (R04533, EC 1.1.1.100). Catalysed by 3-oxoacyl-[acyl-carrier protein] reductase: KH389_03075, fabG (KH389_19305), KH389_22330.
Step 3: (3R)-3-Hydroxybutanoyl-[acyl-carrier protein] <=> But-2-enoyl-[acyl-carrier protein]. (3R)-3-Hydroxybutanoyl-[acyl-carrier protein] <=> But-2-enoyl-[acyl-carrier protein] + H2O (R04428, EC 4.2.1.59). Catalysed by 3-hydroxyacyl-[acyl-carrier protein] dehydratase / trans-2-decenoyl-[acyl-carrier protein] isomerase: fabA (KH389_09415); 3-hydroxyacyl-[acyl-carrier-protein] dehydratase: fabZ (KH389_05995).
Step 4: But-2-enoyl-[acyl-carrier protein] <=> Butyryl-[acp]. Butyryl-[acp] + NAD+ <=> But-2-enoyl-[acyl-carrier protein] + NADH + H+ (R04429, EC 1.3.1.9). Catalysed by enoyl-[acyl-carrier protein] reductase I: KH389_18090. Alternatively: Butyryl-[acp] + NADP+ <=> But-2-enoyl-[acyl-carrier protein] + NADPH + H+ (R04430, EC 1.3.1.10). Catalysed by enoyl-[acyl-carrier protein] reductase I: KH389_18090.
Step 5: Butyryl-[acp] + Malonyl-[acyl-carrier protein] => 3-Oxohexanoyl-[acp]. Butyryl-[acp] + Malonyl-[acyl-carrier protein] <=> 3-Oxohexanoyl-[acp] + CO2 + Acyl-carrier protein (R04952, EC 2.3.1.179, 2.3.1.41). Catalysed by 3-oxoacyl-[acyl-carrier-protein] synthase I: fabB; 3-oxoacyl-[acyl-carrier-protein] synthase II: fabF.
Step 6: 3-Oxohexanoyl-[acp] <=> (3R)-3-Hydroxyhexanoyl-[acyl-carrier protein]. (3R)-3-Hydroxyhexanoyl-[acyl-carrier protein] + NADP+ <=> 3-Oxohexanoyl-[acp] + NADPH + H+ (R04953, EC 1.1.1.100). Catalysed by 3-oxoacyl-[acyl-carrier protein] reductase: KH389_03075, fabG, KH389_22330.
Step 7: (3R)-3-Hydroxyhexanoyl-[acyl-carrier protein] <=> trans-Hex-2-enoyl-[acp]. (3R)-3-Hydroxyhexanoyl-[acyl-carrier protein] <=> trans-Hex-2-enoyl-[acp] + H2O (R04954, EC 4.2.1.59). Catalysed by 3-hydroxyacyl-[acyl-carrier protein] dehydratase / trans-2-decenoyl-[acyl-carrier protein] isomerase: fabA; 3-hydroxyacyl-[acyl-carrier-protein] dehydratase: fabZ.
Step 8: trans-Hex-2-enoyl-[acp] <=> Hexanoyl-[acp]. Hexanoyl-[acp] + NAD+ <=> trans-Hex-2-enoyl-[acp] + NADH + H+ (R04955, EC 1.3.1.9). Catalysed by enoyl-[acyl-carrier protein] reductase I: KH389_18090. Alternatively: Hexanoyl-[acp] + NADP+ <=> trans-Hex-2-enoyl-[acp] + NADPH + H+ (R04956, EC 1.3.1.10). Catalysed by enoyl-[acyl-carrier protein] reductase I: KH389_18090.
Step 9: Hexanoyl-[acp] + Malonyl-[acyl-carrier protein] => 3-Oxooctanoyl-[acp]. Hexanoyl-[acp] + Malonyl-[acyl-carrier protein] <=> 3-Oxooctanoyl-[acp] + CO2 + Acyl-carrier protein (R04957, EC 2.3.1.179, 2.3.1.41). Catalysed by 3-oxoacyl-[acyl-carrier-protein] synthase I: fabB; 3-oxoacyl-[acyl-carrier-protein] synthase II: fabF.
Step 10: 3-Oxooctanoyl-[acp] <=> (3R)-3-Hydroxyoctanoyl-[acyl-carrier protein]. (3R)-3-Hydroxyoctanoyl-[acyl-carrier protein] + NADP+ <=> 3-Oxooctanoyl-[acp] + NADPH + H+ (R04536, EC 1.1.1.100). Catalysed by 3-oxoacyl-[acyl-carrier protein] reductase: KH389_03075, fabG, KH389_22330.
Step 11: (3R)-3-Hydroxyoctanoyl-[acyl-carrier protein] <=> trans-Oct-2-enoyl-[acp]. (3R)-3-Hydroxyoctanoyl-[acyl-carrier protein] <=> trans-Oct-2-enoyl-[acp] + H2O (R04537, EC 4.2.1.59). Catalysed by 3-hydroxyacyl-[acyl-carrier protein] dehydratase / trans-2-decenoyl-[acyl-carrier protein] isomerase: fabA; 3-hydroxyacyl-[acyl-carrier-protein] dehydratase: fabZ.
Step 12: trans-Oct-2-enoyl-[acp] <=> Octanoyl-[acp]. Octanoyl-[acp] + NAD+ <=> trans-Oct-2-enoyl-[acp] + NADH + H+ (R04958, EC 1.3.1.9). Catalysed by enoyl-[acyl-carrier protein] reductase I: KH389_18090. Alternatively: Octanoyl-[acp] + NADP+ <=> trans-Oct-2-enoyl-[acp] + NADPH + H+ (R04959, EC 1.3.1.10). Catalysed by enoyl-[acyl-carrier protein] reductase I: KH389_18090.
Step 13: Octanoyl-[acp] + Malonyl-[acyl-carrier protein] => 3-Oxodecanoyl-[acp]. Octanoyl-[acp] + Malonyl-[acyl-carrier protein] <=> 3-Oxodecanoyl-[acp] + CO2 + Acyl-carrier protein (R04960, EC 2.3.1.179, 2.3.1.41). Catalysed by 3-oxoacyl-[acyl-carrier-protein] synthase I: fabB; 3-oxoacyl-[acyl-carrier-protein] synthase II: fabF.
Step 14: 3-Oxodecanoyl-[acp] <=> (3R)-3-Hydroxydecanoyl-[acyl-carrier protein]. (3R)-3-Hydroxydecanoyl-[acyl-carrier protein] + NADP+ <=> 3-Oxodecanoyl-[acp] + NADPH (R04534, EC 1.1.1.100). Catalysed by 3-oxoacyl-[acyl-carrier protein] reductase: KH389_03075, fabG, KH389_22330.
Step 15: (3R)-3-Hydroxydecanoyl-[acyl-carrier protein] <=> trans-Dec-2-enoyl-[acp]. (3R)-3-Hydroxydecanoyl-[acyl-carrier protein] <=> trans-Dec-2-enoyl-[acp] + H2O (R04535, EC 4.2.1.59). Catalysed by 3-hydroxyacyl-[acyl-carrier protein] dehydratase / trans-2-decenoyl-[acyl-carrier protein] isomerase: fabA; 3-hydroxyacyl-[acyl-carrier-protein] dehydratase: fabZ.
Step 16: trans-Dec-2-enoyl-[acp] <=> Decanoyl-[acp]. Decanoyl-[acp] + NAD+ <=> trans-Dec-2-enoyl-[acp] + NADH + H+ (R04961, EC 1.3.1.9). Catalysed by enoyl-[acyl-carrier protein] reductase I: KH389_18090. Alternatively: Decanoyl-[acp] + NADP+ <=> trans-Dec-2-enoyl-[acp] + NADPH + H+ (R04962, EC 1.3.1.10). Catalysed by enoyl-[acyl-carrier protein] reductase I: KH389_18090.
Step 17: Decanoyl-[acp] + Malonyl-[acyl-carrier protein] => 3-Oxododecanoyl-[acp]. Decanoyl-[acp] + Malonyl-[acyl-carrier protein] <=> 3-Oxododecanoyl-[acp] + CO2 + Acyl-carrier protein (R04963, EC 2.3.1.179, 2.3.1.41). Catalysed by 3-oxoacyl-[acyl-carrier-protein] synthase I: fabB; 3-oxoacyl-[acyl-carrier-protein] synthase II: fabF.
Step 18: 3-Oxododecanoyl-[acp] <=> (3R)-3-Hydroxydodecanoyl-[acyl-carrier protein]. (3R)-3-Hydroxydodecanoyl-[acyl-carrier protein] + NADP+ <=> 3-Oxododecanoyl-[acp] + NADPH + H+ (R04964, EC 1.1.1.100). Catalysed by 3-oxoacyl-[acyl-carrier protein] reductase: KH389_03075, fabG, KH389_22330.
Step 19: (3R)-3-Hydroxydodecanoyl-[acyl-carrier protein] <=> trans-Dodec-2-enoyl-[acp]. (3R)-3-Hydroxydodecanoyl-[acyl-carrier protein] <=> trans-Dodec-2-enoyl-[acp] + H2O (R04965, EC 4.2.1.59). Catalysed by 3-hydroxyacyl-[acyl-carrier protein] dehydratase / trans-2-decenoyl-[acyl-carrier protein] isomerase: fabA; 3-hydroxyacyl-[acyl-carrier-protein] dehydratase: fabZ.
Step 20: trans-Dodec-2-enoyl-[acp] <=> Dodecanoyl-[acyl-carrier protein]. Dodecanoyl-[acyl-carrier protein] + NAD+ <=> trans-Dodec-2-enoyl-[acp] + NADH + H+ (R04724, EC 1.3.1.9). Catalysed by enoyl-[acyl-carrier protein] reductase I: KH389_18090. Alternatively: Dodecanoyl-[acyl-carrier protein] + NADP+ <=> trans-Dodec-2-enoyl-[acp] + NADPH + H+ (R04725, EC 1.3.1.10). Catalysed by enoyl-[acyl-carrier protein] reductase I: KH389_18090.
Step 21: Dodecanoyl-[acyl-carrier protein] + Malonyl-[acyl-carrier protein] => 3-Oxotetradecanoyl-[acp]. Dodecanoyl-[acyl-carrier protein] + Malonyl-[acyl-carrier protein] <=> 3-Oxotetradecanoyl-[acp] + CO2 + Acyl-carrier protein (R04726, EC 2.3.1.179, 2.3.1.41). Catalysed by 3-oxoacyl-[acyl-carrier-protein] synthase I: fabB; 3-oxoacyl-[acyl-carrier-protein] synthase II: fabF.
Step 22: 3-Oxotetradecanoyl-[acp] <=> (3R)-3-Hydroxytetradecanoyl-[acyl-carrier protein]. (3R)-3-Hydroxytetradecanoyl-[acyl-carrier protein] + NADP+ <=> 3-Oxotetradecanoyl-[acp] + NADPH + H+ (R04566, EC 1.1.1.100). Catalysed by 3-oxoacyl-[acyl-carrier protein] reductase: KH389_03075, fabG, KH389_22330.
Step 23: (3R)-3-Hydroxytetradecanoyl-[acyl-carrier protein] <=> trans-Tetradec-2-enoyl-[acp]. (3R)-3-Hydroxytetradecanoyl-[acyl-carrier protein] <=> trans-Tetradec-2-enoyl-[acp] + H2O (R04568, EC 4.2.1.59). Catalysed by 3-hydroxyacyl-[acyl-carrier protein] dehydratase / trans-2-decenoyl-[acyl-carrier protein] isomerase: fabA; 3-hydroxyacyl-[acyl-carrier-protein] dehydratase: fabZ.
Step 24: trans-Tetradec-2-enoyl-[acp] <=> Tetradecanoyl-[acp]. Tetradecanoyl-[acp] + NAD+ <=> trans-Tetradec-2-enoyl-[acp] + NADH + H+ (R04966, EC 1.3.1.9). Catalysed by enoyl-[acyl-carrier protein] reductase I: KH389_18090. Alternatively: Tetradecanoyl-[acp] + NADP+ <=> trans-Tetradec-2-enoyl-[acp] + NADPH + H+ (R04967, EC 1.3.1.10). Catalysed by enoyl-[acyl-carrier protein] reductase I: KH389_18090.
Step 25: Tetradecanoyl-[acp] + Malonyl-[acyl-carrier protein] => 3-Oxohexadecanoyl-[acp]. Tetradecanoyl-[acp] + Malonyl-[acyl-carrier protein] <=> 3-Oxohexadecanoyl-[acp] + CO2 + Acyl-carrier protein (R04968, EC 2.3.1.179, 2.3.1.41). Catalysed by 3-oxoacyl-[acyl-carrier-protein] synthase I: fabB; 3-oxoacyl-[acyl-carrier-protein] synthase II: fabF.
Step 26: 3-Oxohexadecanoyl-[acp] <=> (3R)-3-Hydroxypalmitoyl-[acyl-carrier protein]. (3R)-3-Hydroxypalmitoyl-[acyl-carrier protein] + NADP+ <=> 3-Oxohexadecanoyl-[acp] + NADPH + H+ (R04543, EC 1.1.1.100). Catalysed by 3-oxoacyl-[acyl-carrier protein] reductase: KH389_03075, fabG, KH389_22330.
Step 27: (3R)-3-Hydroxypalmitoyl-[acyl-carrier protein] <=> trans-Hexadec-2-enoyl-[acp]. (3R)-3-Hydroxypalmitoyl-[acyl-carrier protein] <=> trans-Hexadec-2-enoyl-[acp] + H2O (R04544, EC 4.2.1.59). Catalysed by 3-hydroxyacyl-[acyl-carrier protein] dehydratase / trans-2-decenoyl-[acyl-carrier protein] isomerase: fabA; 3-hydroxyacyl-[acyl-carrier-protein] dehydratase: fabZ.
Step 28: trans-Hexadec-2-enoyl-[acp] <=> Hexadecanoyl-[acp]. Hexadecanoyl-[acp] + NAD+ <=> trans-Hexadec-2-enoyl-[acp] + NADH + H+ (R04969, EC 1.3.1.9). Catalysed by enoyl-[acyl-carrier protein] reductase I: KH389_18090. Alternatively: Hexadecanoyl-[acp] + NADP+ <=> trans-Hexadec-2-enoyl-[acp] + NADPH + H+ (R04970, EC 1.3.1.10). Catalysed by enoyl-[acyl-carrier protein] reductase I: KH389_18090.

Fatty acid biosynthesis, initiation (module M00082, partly present)
Step 1: Acetyl-CoA <=> Malonyl-CoA. ATP + Acetyl-CoA + HCO3- <=> ADP + Orthophosphate + Malonyl-CoA (R00742, EC 6.4.1.2). Catalysed by acetyl-CoA carboxylase, biotin carboxylase subunit: accC (KH389_02885); acetyl-CoA carboxylase carboxyl transferase subunit alpha: KH389_06020; acetyl-CoA carboxylase carboxyl transferase subunit beta: accD (KH389_19115).
Step 2: Malonyl-CoA => Malonyl-[acyl-carrier protein]. Malonyl-CoA + Acyl-carrier protein <=> CoA + Malonyl-[acyl-carrier protein] (R01626, EC 2.3.1.39). Catalysed by [acyl-carrier-protein] S-malonyltransferase: fabD (KH389_19310).
Step 3: From the substrate of step 1: Acetyl-CoA => Acetyl-[acyl-carrier protein]. Reaction R01624.
Step 4: Acetyl-[acyl-carrier protein] + Malonyl-[acyl-carrier protein] => Acetoacetyl-[acp]. Reaction R04355 (fabB, fabF), as in step 1 of module M00083.
Alternative to steps 3-4: Acetyl-CoA + Malonyl-[acyl-carrier protein] => Acetoacetyl-[acp]. Acetyl-CoA + Malonyl-[acyl-carrier protein] <=> Acetoacetyl-[acp] + CoA + CO2 (R10707, EC 2.3.1.180). Catalysed by 3-oxoacyl-[acyl-carrier-protein] synthase III: KH389_08360.

Further reactions
Hexadecanoic acid => Palmitoyl-CoA. ATP + Hexadecanoic acid + CoA <=> AMP + Palmitoyl-CoA + Diphosphate (R01280, EC 6.2.1.3). Catalysed by long-chain-fatty-acid---CoA ligase: fadD2 (KH389_07710), fadD1 (KH389_07715).
Acyl-[acyl-carrier protein] + Malonyl-[acyl-carrier protein] => 3-Oxoacyl-[acyl-carrier protein]. Acyl-[acyl-carrier protein] + Malonyl-[acyl-carrier protein] <=> 3-Oxoacyl-[acyl-carrier protein] + CO2 + Acyl-carrier protein (R02768, EC 2.3.1.179, 2.3.1.41). Catalysed by 3-oxoacyl-[acyl-carrier-protein] synthase I: fabB; 3-oxoacyl-[acyl-carrier-protein] synthase II: fabF.
3-Oxoacyl-[acyl-carrier protein] <=> (3R)-3-Hydroxyacyl-[acyl-carrier protein]. (3R)-3-Hydroxyacyl-[acyl-carrier protein] + NADP+ <=> 3-Oxoacyl-[acyl-carrier protein] + NADPH + H+ (R02767, EC 1.1.1.100). Catalysed by 3-oxoacyl-[acyl-carrier protein] reductase: KH389_03075, fabG, KH389_22330.
(3R)-3-Hydroxyacyl-[acyl-carrier protein] <=> trans-2,3-Dehydroacyl-[acyl-carrier protein]. (3R)-3-Hydroxyacyl-[acyl-carrier protein] <=> trans-2,3-Dehydroacyl-[acyl-carrier protein] + H2O (R10208, EC 4.2.1.59). Catalysed by 3-hydroxyacyl-[acyl-carrier protein] dehydratase / trans-2-decenoyl-[acyl-carrier protein] isomerase: fabA; 3-hydroxyacyl-[acyl-carrier-protein] dehydratase: fabZ.
trans-2,3-Dehydroacyl-[acyl-carrier protein] <=> Acyl-[acyl-carrier protein]. Acyl-[acyl-carrier protein] + NAD+ <=> trans-2,3-Dehydroacyl-[acyl-carrier protein] + NADH + H+ (R01403, EC 1.3.1.9). Catalysed by enoyl-[acyl-carrier protein] reductase I: KH389_18090.
trans-2,3-Dehydroacyl-[acyl-carrier protein] <=> Acyl-[acyl-carrier protein]. Acyl-[acyl-carrier protein] + NADP+ <=> trans-2,3-Dehydroacyl-[acyl-carrier protein] + NADPH + H+ (R01404, EC 1.3.1.10). Catalysed by enoyl-[acyl-carrier protein] reductase I: KH389_18090.
Hexadecanoyl-[acp] + Malonyl-[acyl-carrier protein] => 3-Oxostearoyl-[acp]. Hexadecanoyl-[acp] + Malonyl-[acyl-carrier protein] <=> 3-Oxostearoyl-[acp] + Acyl-carrier protein + CO2 (R07762, EC 2.3.1.179, 2.3.1.41). Catalysed by 3-oxoacyl-[acyl-carrier-protein] synthase I: fabB; 3-oxoacyl-[acyl-carrier-protein] synthase II: fabF.
3-Oxostearoyl-[acp] <=> (3R)-3-Hydroxyoctadecanoyl-[acyl-carrier protein]. 3-Oxostearoyl-[acp] + NADPH + H+ <=> (3R)-3-Hydroxyoctadecanoyl-[acyl-carrier protein] + NADP+ (R07763, EC 1.1.1.100). Catalysed by 3-oxoacyl-[acyl-carrier protein] reductase: KH389_03075, fabG, KH389_22330.
(3R)-3-Hydroxyoctadecanoyl-[acyl-carrier protein] <=> (2E)-Octadecenoyl-[acp]. (3R)-3-Hydroxyoctadecanoyl-[acyl-carrier protein] <=> (2E)-Octadecenoyl-[acp] + H2O (R07764, EC 2.3.1.-, 4.2.1.-). Catalysed by 3-hydroxyacyl-[acyl-carrier-protein] dehydratase: fabZ.
(2E)-Octadecenoyl-[acp] <=> Octadecanoyl-[acyl-carrier protein]. (2E)-Octadecenoyl-[acp] + NADH + H+ <=> Octadecanoyl-[acyl-carrier protein] + NAD+ (R07765, EC 1.3.1.9). Catalysed by enoyl-[acyl-carrier protein] reductase I: KH389_18090.
trans-Dec-2-enoyl-[acp] <=> cis-Dec-3-enoyl-[acp] (R07639, EC 5.3.3.14). Catalysed by 3-hydroxyacyl-[acyl-carrier protein] dehydratase / trans-2-decenoyl-[acyl-carrier protein] isomerase: fabA.
Long-chain fatty acid => Long-chain acyl-CoA. ATP + Long-chain fatty acid + CoA <=> AMP + Diphosphate + Long-chain acyl-CoA (R00390, EC 6.2.1.3). Catalysed by long-chain-fatty-acid---CoA ligase: fadD2, fadD1.

Modules complete in this genome
beta-Oxidation, acyl-CoA synthesis (M00086)
Fatty acid biosynthesis, elongation (M00083)
